Organism: Bacillus mesophilum. Proteins placed by automatic annotation (unreviewed entries).

Sub-pathway: CTP from cytidine
Step 1 of 3: uridine/cytidine kinase (EC 2.7.1.48). Genes: udk (F7732_07960, A0A7V7RNE0)
  cytidine + ATP = CMP + ADP + H(+) [RHEA:24674]
  uridine + ATP = UMP + ADP + H(+) [RHEA:16825]

Pathway: CTP biosynthesis via salvage pathway (pyrimidine metabolism) in Bacillus mesophilum.
